Organism: Cryobacterium serini. Proteins placed by automatic annotation (unreviewed entries).

Sub-pathway: succinyl-CoA from 2-oxoglutarate (dehydrogenase route)
Step 1 of 1: dihydrolipoyllysine-residue succinyltransferase (EC 2.3.1.61); oxoglutarate dehydrogenase (succinyl-transferring) (EC 1.2.4.2). Genes: E3T51_03325 (A0A4R9BTV3)
  N(6)-[(R)-dihydrolipoyl]-L-lysyl-[protein] + succinyl-CoA = N(6)-[(R)-S(8)-succinyldihydrolipoyl]-L-lysyl-[protein] + CoA [RHEA:15213]
  N(6)-[(R)-lipoyl]-L-lysyl-[protein] + 2-oxoglutarate + H(+) = N(6)-[(R)-S(8)-succinyldihydrolipoyl]-L-lysyl-[protein] + CO2 [RHEA:12188]

Sub-pathway: succinate from succinyl-CoA (ligase route)
Step 1 of 1: succinate--CoA ligase (ADP-forming) (EC 6.2.1.5); succinate--CoA ligase (GDP-forming) (EC 6.2.1.4). Genes: sucD (E3T51_09290, A0A4R9BMM0), sucC (E3T51_09295, A0A4R9BNM3)
  succinate + ATP + CoA = succinyl-CoA + ADP + phosphate [RHEA:17661]
  GTP + succinate + CoA = succinyl-CoA + GDP + phosphate [RHEA:22120]

Sub-pathway: fumarate from succinate (eukaryal route)
Step 1 of 1: succinate dehydrogenase (EC 1.3.5.1). Genes: E3T51_00885 (A0A4R9BVE7)
  a quinone + succinate = fumarate + a quinol [RHEA:40523]

Sub-pathway: (S)-malate from fumarate
Step 1 of 1: fumarate hydratase (EC 4.2.1.2). Genes: fumC (E3T51_02600, A0A4R9BTI4)
  (S)-malate = fumarate + H2O [RHEA:12460]

Sub-pathway: oxaloacetate from (S)-malate (quinone route)
Step 1 of 1: malate dehydrogenase (quinone) (EC 1.1.5.4). Genes: mqo (E3T51_13235, A0A4R9BKU5)
  (S)-malate + a quinone = a quinol + oxaloacetate [RHEA:46012]

Sub-pathway: isocitrate from oxaloacetate
Step 1 of 2: citrate synthase (unknown stereospecificity) (EC 2.3.3.16); citrate (Si)-synthase (EC 2.3.3.1). Genes: E3T51_03195 (A0A4R9BT67), E3T51_02355 (A0A4R9BVH1)
  oxaloacetate + acetyl-CoA + H2O = citrate + CoA + H(+) [RHEA:16845]
Step 2 of 2: aconitate hydratase (EC 4.2.1.3). Genes: E3T51_06965 (A0A4R9BR59)
  citrate = D-threo-isocitrate [RHEA:10336]

Pathway: tricarboxylic acid cycle (carbohydrate metabolism) in Cryobacterium serini.
